A KEGG organism pathway
Organism: Tenericutes bacterium MZ-XQ (Prokaryotes > Bacteria > Mycoplasmatota > unclassified Tenericutes)
Projected from a reference pathway through KEGG orthologs, so not all of it need apply to this organism.

[Reaction sequence 1]
1) Acetyl-CoA <=> Acetyl phosphate. Acetyl-CoA + Orthophosphate <=> CoA + Acetyl phosphate (R00230, EC 2.3.1.8). Catalysed by putative phosphotransacetylase: BK011_00095.
2) Acetyl phosphate <=> Acetate. ATP + Acetate <=> ADP + Acetyl phosphate (R00315, EC 2.7.2.1). Catalysed by acetate kinase: BK011_02905.

[Further reactions]
Acetyl-CoA => Malonyl-CoA. ATP + Acetyl-CoA + HCO3- <=> ADP + Orthophosphate + Malonyl-CoA (R00742, EC 6.4.1.2). Catalysed by acetyl-CoA carboxylase, biotin carboxylase subunit: BK011_03455; acetyl-CoA carboxylase carboxyl transferase subunit alpha: BK011_03445; acetyl-CoA carboxylase carboxyl transferase subunit beta: BK011_03450; acetyl-CoA carboxylase biotin carboxyl carrier protein: BK011_03460.
Fumarate <=> (S)-Malate. (S)-Malate <=> Fumarate + H2O (R01082, EC 4.2.1.2). Catalysed by fumarate hydratase subunit alpha: BK011_00700; fumarate hydratase subunit beta: BK011_00705.
Acetoacetyl-CoA => Acetyl-CoA. 2 Acetyl-CoA <=> CoA + Acetoacetyl-CoA (R00238, EC 2.3.1.9). Catalysed by acetyl-CoA C-acetyltransferase: BK011_05245, BK011_09795.
Acetyl-CoA => Pyruvate. 2 Reduced ferredoxin + Acetyl-CoA + CO2 + 2 H+ <=> 2 Oxidized ferredoxin + Pyruvate + CoA (R01196, EC 1.2.7.1, 1.2.7.11). Catalysed by 2-oxoglutarate/2-oxoacid ferredoxin oxidoreductase subunit alpha: BK011_07570; 2-oxoglutarate/2-oxoacid ferredoxin oxidoreductase subunit beta: BK011_07565; pyruvate-ferredoxin/flavodoxin oxidoreductase: BK011_08495.
Acetyl-CoA => Pyruvate. Pyruvate + CoA + Oxidized flavodoxin <=> Acetyl-CoA + CO2 + Reduced flavodoxin (R10866, EC 1.2.8.1). Catalysed by pyruvate-ferredoxin/flavodoxin oxidoreductase: BK011_08495.
Pyruvate => Phosphoenolpyruvate. ATP + Pyruvate + Orthophosphate <=> AMP + Phosphoenolpyruvate + Diphosphate (R00206, EC 2.7.9.1). Catalysed by pyruvate, orthophosphate dikinase: BK011_04800.
Succinyl-CoA => 2-Oxoglutarate. 2 Reduced ferredoxin + Succinyl-CoA + CO2 + 2 H+ <=> 2 Oxidized ferredoxin + 2-Oxoglutarate + CoA (R01197, EC 1.2.7.11, 1.2.7.3). Catalysed by 2-oxoglutarate/2-oxoacid ferredoxin oxidoreductase subunit alpha: BK011_07570; 2-oxoglutarate/2-oxoacid ferredoxin oxidoreductase subunit beta: BK011_07565; 2-oxoglutarate ferredoxin oxidoreductase subunit delta: BK011_07575; 2-oxoglutarate ferredoxin oxidoreductase subunit gamma: BK011_07560.
Formate + Tetrahydrofolate => 10-Formyltetrahydrofolate. Tetrahydrofolate + Formate + ATP <=> ADP + Orthophosphate + 10-Formyltetrahydrofolate (R00943, EC 6.3.4.3). Catalysed by formate--tetrahydrofolate ligase: BK011_00835.
10-Formyltetrahydrofolate => 5,10-Methenyltetrahydrofolate. 5,10-Methenyltetrahydrofolate + H2O <=> 10-Formyltetrahydrofolate + H+ (R01655, EC 3.5.4.9). Catalysed by methylenetetrahydrofolate dehydrogenase (NADP+) / methenyltetrahydrofolate cyclohydrolase: BK011_00840.
5,10-Methenyltetrahydrofolate => 5,10-Methylenetetrahydrofolate. 5,10-Methylenetetrahydrofolate + NADP+ <=> 5,10-Methenyltetrahydrofolate + NADPH (R01220, EC 1.5.1.5). Catalysed by methylenetetrahydrofolate dehydrogenase (NADP+) / methenyltetrahydrofolate cyclohydrolase: BK011_00840.

This pathway is Carbon fixation pathways in prokaryotes - Tenericutes bacterium MZ-XQ.
KEGG pathway tbz00720
Class: Metabolism > Energy metabolism

[Modules complete in this genome]
Phosphate acetyltransferase-acetate kinase pathway, acetyl-CoA => acetate (M00579)
